EMBL GEMs Prauserella rugosa NRRL B 2295: Glycerolipid metabolism
Organism: Prauserella rugosa NRRL B 2295
3 reactions and 6 genes.
The model file names no subsystems; reactions are grouped by the subsystem or pathway that their identifiers have in BiGG, VMH, KEGG or MetaCyc, so a group may be only a fragment of its pathway.

reaction | equation | compartment | EC | gene rule | PMID
Alcohol dehydrogenase  glycerol  NADP | D-Glyceraldehyde + H+ + NADPH -> Glycerol + NADP+ | cytosol | 1.1.1.72 | WP_030533056.1 | -
Dihydroxyacetone kinase | ATP + Dihydroxyacetone -> ADP + Dihydroxyacetone phosphate + H+ | cytosol | 2.7.1.29 | WP_030530372.1 or WP_030533727.1 | -
D-Glyceraldehyde dehydrogenase | D-Glyceraldehyde + H2O + NAD+ -> (R)-Glycerate + 2 H+ + NADH | cytosol | 1.2.1.3 | WP_030529942.1 or WP_030529952.1 or WP_030532750.1 | -